Ubiquinone biosynthesis in Terfezia boudieri ATCC MYA-4762

Class: Cofactor biosynthesis. Proteins placed by automatic annotation (unreviewed entries).

Member: 2-methoxy-6-polyprenyl-1,4-benzoquinol methylase (EC 2.1.1.201). Genes: COQ5 (L211DRAFT_843002, A0A3N4L860)
  a 2-methoxy-6-(all-trans-polyprenyl)benzene-1,4-diol + S-adenosyl-L-methionine = a 5-methoxy-2-methyl-3-(all-trans-polyprenyl)benzene-1,4-diol + S-adenosyl-L-homocysteine + H(+) [RHEA:28286]
Member: 4-hydroxybenzoate polyprenyltransferase (EC 2.5.1.39). Genes: L211DRAFT_855364 (A0A3N4M6S0)
  an all-trans-polyprenyl diphosphate + 4-hydroxybenzoate = a 4-hydroxy-3-(all-trans-polyprenyl)benzoate + diphosphate [RHEA:44504]
Member: 3-demethoxyubiquinol 3-hydroxylase (EC 1.14.99.60). Genes: COQ7 (L211DRAFT_787802, A0A3N4LR90)
  a 5-methoxy-2-methyl-3-(all-trans-polyprenyl)benzene-1,4-diol + AH2 + O2 = a 3-demethylubiquinol + A + H2O [RHEA:50908]
Member: 4-hydroxy-3-methoxy-5-polyprenylbenzoate decarboxylase (EC 4.1.1.130). Genes: COQ4 (L211DRAFT_871203, A0A3N4L999)
  a 4-hydroxy-3-methoxy-5-(all-trans-polyprenyl)benzoate + H(+) = a 2-methoxy-6-(all-trans-polyprenyl)phenol + CO2 [RHEA:81179]
Member: 2-methoxy-6-polyprenylphenol 4-hydroxylase (EC 1.14.15.46); 4-hydroxy-3-polyprenylbenzoate 5-hydroxylase (EC 1.14.15.45). Genes: COQ6 (L211DRAFT_839206, A0A3N4LJ88)
  a 2-methoxy-6-(all-trans-polyprenyl)phenol + 2 reduced [2Fe-2S]-[ferredoxin] + O2 + 2 H(+) = a 2-methoxy-6-(all-trans-polyprenyl)benzene-1,4-diol + 2 oxidized [2Fe-2S]-[ferredoxin] + H2O [RHEA:81183]
  a 4-hydroxy-3-(all-trans-polyprenyl)benzoate + 2 reduced [2Fe-2S]-[ferredoxin] + O2 + 2 H(+) = a 3,4-dihydroxy-5-(all-trans-polyprenyl)benzoate + 2 oxidized [2Fe-2S]-[ferredoxin] + H2O [RHEA:81195]
Other members. Genes: L211DRAFT_812096 (A0A3N4LU16)
